Fructose and mannose metabolism in Edwardsiella ictaluri 93-146
Subsystem of KBase model GCF_000022885.2, a genome-scale metabolic model of Edwardsiella ictaluri 93-146. It holds 3 reactions and 4 genes.
The model file names no subsystems; reactions are grouped by the subsystem or pathway that their identifiers have in BiGG, VMH, KEGG or MetaCyc, so a group may be only a fragment of its pathway.

1. ATP:D-fructose-1-phosphate 6-phosphotransferase (rxn01492_c0), EC 2.7.1.56
   ATP + D-fructose-1-phosphate ⇌ ADP + H+ + D-fructose-1,6-bisphosphate  (cytosol)
   Genes: NT01EI_RS11235
   KEGG R02071

2. D-Fructose 1-phosphate D-glyceraldehyde-3-phosphate-lyase (rxn01870_c0), EC 4.1.2.13
   D-fructose-1-phosphate ⇌ Glycerone-phosphate + D-Glyceraldehyde  (cytosol)
   Genes: NT01EI_RS14730 and NT01EI_RS07770
   KEGG R02568

3. D-Glucitol:NAD+ 2-oxidoreductase (rxn00634_c0), EC 1.1.1.124, 1.1.1.138, 1.1.1.14
   NAD + Sorbitol ⇌ NADH + H+ + D-Fructose  (cytosol)
   Genes: NT01EI_RS05440
   KEGG R00875